Organism: Bos taurus

Inferred computationally, by protein orthology, from the curated human pathway; names of forms and residue numbers follow that pathway's proteins.

Steps in order, forming a cycle whose starting point here is arbitrary:

(1) Enzyme-bound ATP is released
Reaction: ATPase:ATP [mitochondrial inner membrane] + 3 H+ [mitochondrial intermembrane space] → ATP [mitochondrial matrix] + F1Fo ATP synthase [mitochondrial inner membrane] + 3 H+ [mitochondrial matrix]
Enzyme or catalyst: ATPase:ATP [mitochondrial inner membrane], proton transmembrane transporter activity (active unit: F1Fo ATP synthase)
Where:
  ATPase:ATP = complex of ATP, F1Fo ATP synthase
  F1Fo ATP synthase = complex of ATP5PO, ATPase CF(0), ATPase CF(1), ATP5S tetramer
  ATPase CF(0) = complex of MT-ATP8, ATP5MK, 8 ATP synthase subunit c, ATP5PF, ATP5MJ, MT-ATP6, ATP5PD, ATP5MF, A0A0N4STN0, ATP5PB, ATP5ME
  ATP synthase subunit c = any of Homologues of ATP5MC1, LOC101906916
  Homologues of ATP5MC1 = any of ATP5MC2(62-136), ATP5MC1(62-136)
  ATPase CF(1) = complex of 3 ATP5F1B(48-529), ATP5F1C, ATP5F1E, 3 ATP5F1A, ATP5F1D
  ATP5S tetramer = complex of 4 ATP5S (DMAC2L)
References, PMID: 4517936
Follows, from another pathway: Electron transfer from reduced cytochrome c to molecular oxygen; NADH enters the respiratory chain at Complex I; Electron transfer from ubiquinol to cytochrome c of complex III
Followed by: step 2
Leads on, in another pathway, to: ADP-ATP translocase maintains a high ADP:ATP ratio in the matrix

(2) ADP and Pi bind to ATPase
Reaction: Pi [mitochondrial matrix] + F1Fo ATP synthase [mitochondrial inner membrane] + ADP [mitochondrial matrix] → ATPase:ADP:Pi [mitochondrial inner membrane]
Where:
  ATPase:ADP:Pi = complex of Pi, F1Fo ATP synthase, ADP
References, PMID: 4517936
Follows, from another pathway: ADP-ATP translocase maintains a high ADP:ATP ratio in the matrix
Followed by: step 3

(3) ATPase synthesizes ATP
Reaction: ATPase:ADP:Pi [mitochondrial inner membrane] → ATPase:ATP [mitochondrial inner membrane] + H2O [mitochondrial matrix]
Enzyme or catalyst: ATPase:ADP:Pi [mitochondrial inner membrane], proton-transporting ATP synthase activity, rotational mechanism (active unit: F1Fo ATP synthase) (EC 7.1.2.2)
References, PMID: 4517936
Followed by: step 1

Members (20): A0A0N4STN0, ATP5F1A, ATP5F1B, ATP5F1C, ATP5F1D, ATP5F1E, ATP5MC1, ATP5MC2, ATP5ME, ATP5MF, ATP5MJ, ATP5MK, ATP5PB, ATP5PD, ATP5PF, ATP5PO, ATP6, ATP8, DMAC2L, LOC101906916

Pathway: Formation of ATP by chemiosmotic coupling
Reactome R-BTA-163210; GO: proton motive force-driven mitochondrial ATP synthesis (GO:0042776)

Parent pathway: Aerobic respiration and respiratory electron transport

References, PMID: 37244256, 38396915, 4517936, 35330152, 21874297